Organism: Natronorubrum bangense JCM 10635, genome GCF_004799645.1 (Euryarchaeota); 1 of 12 orthologous groups of one pathway present.

- TadB, Flp/Tad pilus assembly platform protein TadB (COG4965): DV706_RS22215 (WP_240756967.1, 417 aa)
Not found in this genome: CpaA (COG4960), CpaB (COG3745), CpaC (COG4964), CpaE (COG4963), CpaF (COG4962), Flp (COG3847), RcpB (COG6008), TadC (COG2064), TadD (COG5010), TadE (COG4961), TadF (COG6007)

Pathway or system: Flp/Tad pili.
